GMP biosynthesis in Paraburkholderia megapolitana

Class: Purine metabolism. Proteins placed by automatic annotation (unreviewed entries).

Sub-pathway: GMP from XMP (L-Gln route)
Step 1 of 1: GMP synthase (glutamine-hydrolyzing) (EC 6.3.5.2). Genes: guaA (SAMN05192543_105281, A0A1I3N832)
  XMP + L-glutamine + ATP + H2O = GMP + L-glutamate + AMP + diphosphate + 2 H(+) [RHEA:11680]
